Protein biosynthesis > organelle machinery > mitochondrial ribosome > mitochondrial ribosome-associated proteins > ribosome biogenesis GTPase (SIN2)
Secale cereale, MapMan bin assignment (PLAZA 5.0)

Identifier: 17.7.1.3.3
Parent bin: Protein biosynthesis > organelle machinery > mitochondrial ribosome > mitochondrial ribosome-associated proteins

Genes assigned to this bin (1):
- GWHGASIY024081
